Clusters of the STRING functional association network
Organism: Aspergillus sclerotialis

Arginine metabolic process, and ArgE/DapE/ACY1/CPG2/YscS, conserved site: PHISCL_10735 (Arginase family); PHISCL_11030 (CbamoylP_synth_lsu-like_ATP-bd domain-containing protein); PHISCL_10950 (Acetylglutamate kinase); PHISCL_09994 (Uncharacterized protein); PHISCL_09807 (Carboxypeptidase); PHISCL_08252 (AB hydrolase-1 domain-containing protein); PHISCL_11119 (Ornithine decarboxylase); PHISCL_07174 (Glutamine amidotransferases class-II); PHISCL_07671 (Agmatinase); PHISCL_06045 (Acyl-CoA 6-aminopenicillanic-acid-acyltransferase); PHISCL_05775 (Arginase); PHISCL_08538 (Arginase family); PHISCL_04579 (Phenylalanine ammonia-lyase); PHISCL_04549 (Phenylalanine ammonia-lyase); PHISCL_04247 (Ornithine aminotransferase); PHISCL_09194 (WD repeat protein); PHISCL_05662 (Arginine biosynthesis bifunctional protein ArgJ, mitochondrial); PHISCL_04583 (Diaminopropionate ammonia-lyase); PHISCL_04147 (Argininosuccinate synthase); PHISCL_06946 (Uncharacterized protein); PHISCL_01457 (Agmatinase); PHISCL_01655 (Hydrolase, carbon-nitrogen family); PHISCL_02070 (Acyl-CoA 6-aminopenicillanic-acid-acyltransferase); PHISCL_05008 (Carboxypeptidase); PHISCL_01071 (Peptidase M20 domain-containing protein); PHISCL_01277 (Aminotransferase class-III); PHISCL_00603 (Amino-acid acetyltransferase, mitochondrial); PHISCL_00566 (Ornithine carbamoyltransferase); PHISCL_05697 (Acetylornithine aminotransferase); PHISCL_01330 (Acetylglutamate kinase); PHISCL_04682 (Peptidyl-arginine deiminase); PHISCL_04522 (Argininosuccinate lyase); PHISCL_03303 (Glutamate-1-semialdehyde 2,1-aminomutase); PHISCL_01734 (Agmatinase)
Arginine metabolic process, and ArgE/DapE/ACY1/CPG2/YscS, conserved site: PHISCL_10735 (Arginase family); PHISCL_11030 (CbamoylP_synth_lsu-like_ATP-bd domain-containing protein); PHISCL_10950 (Acetylglutamate kinase); PHISCL_08252 (AB hydrolase-1 domain-containing protein); PHISCL_11119 (Ornithine decarboxylase); PHISCL_07671 (Agmatinase); PHISCL_06045 (Acyl-CoA 6-aminopenicillanic-acid-acyltransferase); PHISCL_05775 (Arginase); PHISCL_08538 (Arginase family); PHISCL_04579 (Phenylalanine ammonia-lyase); PHISCL_04549 (Phenylalanine ammonia-lyase); PHISCL_04247 (Ornithine aminotransferase); PHISCL_05662 (Arginine biosynthesis bifunctional protein ArgJ, mitochondrial); PHISCL_04583 (Diaminopropionate ammonia-lyase); PHISCL_04147 (Argininosuccinate synthase); PHISCL_06946 (Uncharacterized protein); PHISCL_01457 (Agmatinase); PHISCL_02070 (Acyl-CoA 6-aminopenicillanic-acid-acyltransferase); PHISCL_05008 (Carboxypeptidase); PHISCL_01071 (Peptidase M20 domain-containing protein); PHISCL_00603 (Amino-acid acetyltransferase, mitochondrial); PHISCL_00566 (Ornithine carbamoyltransferase); PHISCL_05697 (Acetylornithine aminotransferase); PHISCL_01330 (Acetylglutamate kinase); PHISCL_04682 (Peptidyl-arginine deiminase); PHISCL_04522 (Argininosuccinate lyase); PHISCL_03303 (Glutamate-1-semialdehyde 2,1-aminomutase); PHISCL_01734 (Agmatinase)
Arginine biosynthetic process, and ArgE/DapE/ACY1/CPG2/YscS, conserved site: PHISCL_11030 (CbamoylP_synth_lsu-like_ATP-bd domain-containing protein); PHISCL_10950 (Acetylglutamate kinase); PHISCL_08252 (AB hydrolase-1 domain-containing protein); PHISCL_11119 (Ornithine decarboxylase); PHISCL_06045 (Acyl-CoA 6-aminopenicillanic-acid-acyltransferase); PHISCL_05775 (Arginase); PHISCL_04247 (Ornithine aminotransferase); PHISCL_05662 (Arginine biosynthesis bifunctional protein ArgJ, mitochondrial); PHISCL_04583 (Diaminopropionate ammonia-lyase); PHISCL_04147 (Argininosuccinate synthase); PHISCL_06946 (Uncharacterized protein); PHISCL_02070 (Acyl-CoA 6-aminopenicillanic-acid-acyltransferase); PHISCL_05008 (Carboxypeptidase); PHISCL_01071 (Peptidase M20 domain-containing protein); PHISCL_00603 (Amino-acid acetyltransferase, mitochondrial); PHISCL_00566 (Ornithine carbamoyltransferase); PHISCL_05697 (Acetylornithine aminotransferase); PHISCL_01330 (Acetylglutamate kinase); PHISCL_04522 (Argininosuccinate lyase); PHISCL_03303 (Glutamate-1-semialdehyde 2,1-aminomutase)
Arginine biosynthetic process, and Arginine catabolic process: PHISCL_11030 (CbamoylP_synth_lsu-like_ATP-bd domain-containing protein); PHISCL_10950 (Acetylglutamate kinase); PHISCL_11119 (Ornithine decarboxylase); PHISCL_05775 (Arginase); PHISCL_04247 (Ornithine aminotransferase); PHISCL_05662 (Arginine biosynthesis bifunctional protein ArgJ, mitochondrial); PHISCL_04147 (Argininosuccinate synthase); PHISCL_06946 (Uncharacterized protein); PHISCL_01071 (Peptidase M20 domain-containing protein); PHISCL_00603 (Amino-acid acetyltransferase, mitochondrial); PHISCL_00566 (Ornithine carbamoyltransferase); PHISCL_05697 (Acetylornithine aminotransferase); PHISCL_01330 (Acetylglutamate kinase); PHISCL_04522 (Argininosuccinate lyase); PHISCL_03303 (Glutamate-1-semialdehyde 2,1-aminomutase)
MAP kinase phosphatase activity, and ERK/MAPK targets: PHISCL_10131 (Phosphatase); PHISCL_09066 (Mitogen-activated protein kinase); PHISCL_08699 (Protein-tyrosine phosphatase); PHISCL_05879 (Uncharacterized protein); PHISCL_04015 (Phosphatase); PHISCL_03925 (Phosphatase 2C)
Arginine biosynthetic process: PHISCL_11030 (CbamoylP_synth_lsu-like_ATP-bd domain-containing protein); PHISCL_10950 (Acetylglutamate kinase); PHISCL_05662 (Arginine biosynthesis bifunctional protein ArgJ, mitochondrial); PHISCL_04147 (Argininosuccinate synthase); PHISCL_06946 (Uncharacterized protein); PHISCL_00603 (Amino-acid acetyltransferase, mitochondrial); PHISCL_00566 (Ornithine carbamoyltransferase); PHISCL_05697 (Acetylornithine aminotransferase); PHISCL_01330 (Acetylglutamate kinase); PHISCL_04522 (Argininosuccinate lyase)
Arginine biosynthetic process: PHISCL_10950 (Acetylglutamate kinase); PHISCL_05662 (Arginine biosynthesis bifunctional protein ArgJ, mitochondrial); PHISCL_00566 (Ornithine carbamoyltransferase); PHISCL_05697 (Acetylornithine aminotransferase); PHISCL_01330 (Acetylglutamate kinase)
Putrescine biosynthetic process from arginine: PHISCL_10735 (Arginase family); PHISCL_07671 (Agmatinase); PHISCL_08538 (Arginase family); PHISCL_04549 (Phenylalanine ammonia-lyase); PHISCL_04682 (Peptidyl-arginine deiminase); PHISCL_01734 (Agmatinase)
Mixed, incl. Spermidine metabolic process, and Aminotransferases, class-I, pyridoxal-phosphate-binding site: PHISCL_08972 (Fibronectin type III); PHISCL_08995 (Aminotran_1_2 domain-containing protein); PHISCL_07980 (S-adenosylmethionine decarboxylase); PHISCL_07182 (Uncharacterized protein); PHISCL_05881 (TAF4 domain-containing protein); PHISCL_05454 (Carbon-nitrogen hydrolase); PHISCL_05225 (Aminotran_1_2 domain-containing protein); PHISCL_09014 (Spermidine synthase); PHISCL_10090 (Spermidine synthase); PHISCL_04687 (Ornithine decarboxylase); PHISCL_03146 (Aminotran_1_2 domain-containing protein)
Spermidine metabolic process, and Aminotransferases, class-I, pyridoxal-phosphate-binding site: PHISCL_08995 (Aminotran_1_2 domain-containing protein); PHISCL_07980 (S-adenosylmethionine decarboxylase); PHISCL_09014 (Spermidine synthase); PHISCL_10090 (Spermidine synthase); PHISCL_03146 (Aminotran_1_2 domain-containing protein)
Alanine, aspartate and glutamate metabolism, and Biotin transport and metabolism: PHISCL_11045 (Glucosamine--fructose-6-phosphate aminotransferase); PHISCL_10711 (Nitrilase family protein Nit3); PHISCL_11013 (Glutamine synthetase); PHISCL_10571 (Glutamine synthetase); PHISCL_10046 (Uncharacterized protein); PHISCL_09870 (Oxidoreductase); PHISCL_09198 (Asparaginase); PHISCL_10886 (Uncharacterized protein); PHISCL_10426 (Glucosamine--fructose-6-phosphate aminotransferase); PHISCL_08127 (Glutamine amidotransferase type-2 domain-containing protein); PHISCL_07710 (Pyruvate carboxylase); PHISCL_07475 (Gamma-glutamyl phosphate reductase); PHISCL_07543 (Acetamidase); PHISCL_06692 (Glutamine synthetase); PHISCL_06301 (Formamidase); PHISCL_06223 (ANK_REP_REGION domain-containing protein); PHISCL_07685 (General amidase-B); PHISCL_07569 (Carboxylase); PHISCL_06178 (Biotin apoprotein ligase); PHISCL_10488 (Glutamine synthetase); PHISCL_06886 (Extracellular serine-threonine rich protein); PHISCL_05168 (Aldehyde dehydrogenase); PHISCL_05108 (Amidase); PHISCL_09244 (Regulatory protein); PHISCL_03523 (Asparagine synthetase); PHISCL_03571 (Propionyl-CoA carboxylase); PHISCL_03572 (Carboxylase pyruvate acetyl-CoA propionyl-CoA); PHISCL_06311 (Developmental protein fluG); PHISCL_03733 (Developmental protein fluG); PHISCL_06864 (Carbon-nitrogen hydrolase); PHISCL_01709 (NAD-specific glutamate dehydrogenase); PHISCL_06129 (NADPH:adrenodoxin oxidoreductase, mitochondrial); PHISCL_00683 (Glutamate decarboxylase); PHISCL_00723 (Glutamate decarboxylase); PHISCL_00163 (Acetamidase); PHISCL_03816 (Uncharacterized protein); PHISCL_01300 (Glutamine synthetase); PHISCL_05144 (Glutamate synthase); PHISCL_03817 (Uncharacterized protein); PHISCL_04160 (Asparagine synthetase); PHISCL_00685 (Nitrilase)
Alanine, aspartate and glutamate metabolism, and Biotin transport and metabolism: PHISCL_11045 (Glucosamine--fructose-6-phosphate aminotransferase); PHISCL_10711 (Nitrilase family protein Nit3); PHISCL_11013 (Glutamine synthetase); PHISCL_10571 (Glutamine synthetase); PHISCL_10046 (Uncharacterized protein); PHISCL_09870 (Oxidoreductase); PHISCL_09198 (Asparaginase); PHISCL_10886 (Uncharacterized protein); PHISCL_10426 (Glucosamine--fructose-6-phosphate aminotransferase); PHISCL_08127 (Glutamine amidotransferase type-2 domain-containing protein); PHISCL_07710 (Pyruvate carboxylase); PHISCL_07475 (Gamma-glutamyl phosphate reductase); PHISCL_06692 (Glutamine synthetase); PHISCL_06301 (Formamidase); PHISCL_06223 (ANK_REP_REGION domain-containing protein); PHISCL_07569 (Carboxylase); PHISCL_06178 (Biotin apoprotein ligase); PHISCL_10488 (Glutamine synthetase); PHISCL_06886 (Extracellular serine-threonine rich protein); PHISCL_05168 (Aldehyde dehydrogenase); PHISCL_09244 (Regulatory protein); PHISCL_03523 (Asparagine synthetase); PHISCL_03571 (Propionyl-CoA carboxylase); PHISCL_03572 (Carboxylase pyruvate acetyl-CoA propionyl-CoA); PHISCL_06311 (Developmental protein fluG); PHISCL_03733 (Developmental protein fluG); PHISCL_06864 (Carbon-nitrogen hydrolase); PHISCL_01709 (NAD-specific glutamate dehydrogenase); PHISCL_06129 (NADPH:adrenodoxin oxidoreductase, mitochondrial); PHISCL_00683 (Glutamate decarboxylase); PHISCL_00723 (Glutamate decarboxylase); PHISCL_01300 (Glutamine synthetase); PHISCL_05144 (Glutamate synthase); PHISCL_03817 (Uncharacterized protein); PHISCL_04160 (Asparagine synthetase); PHISCL_00685 (Nitrilase)
Alanine, aspartate and glutamate metabolism, and Nitrilase activity: PHISCL_11045 (Glucosamine--fructose-6-phosphate aminotransferase); PHISCL_11013 (Glutamine synthetase); PHISCL_10571 (Glutamine synthetase); PHISCL_10046 (Uncharacterized protein); PHISCL_09870 (Oxidoreductase); PHISCL_09198 (Asparaginase); PHISCL_10886 (Uncharacterized protein); PHISCL_10426 (Glucosamine--fructose-6-phosphate aminotransferase); PHISCL_08127 (Glutamine amidotransferase type-2 domain-containing protein); PHISCL_07475 (Gamma-glutamyl phosphate reductase); PHISCL_06692 (Glutamine synthetase); PHISCL_06301 (Formamidase); PHISCL_06223 (ANK_REP_REGION domain-containing protein); PHISCL_10488 (Glutamine synthetase); PHISCL_06886 (Extracellular serine-threonine rich protein); PHISCL_05168 (Aldehyde dehydrogenase); PHISCL_03523 (Asparagine synthetase); PHISCL_06311 (Developmental protein fluG); PHISCL_03733 (Developmental protein fluG); PHISCL_06864 (Carbon-nitrogen hydrolase); PHISCL_01709 (NAD-specific glutamate dehydrogenase); PHISCL_06129 (NADPH:adrenodoxin oxidoreductase, mitochondrial); PHISCL_00683 (Glutamate decarboxylase); PHISCL_00723 (Glutamate decarboxylase); PHISCL_01300 (Glutamine synthetase); PHISCL_05144 (Glutamate synthase); PHISCL_04160 (Asparagine synthetase); PHISCL_00685 (Nitrilase)
Mixed, incl. Glutamine synthetase, catalytic domain, and Glutamate catabolic process: PHISCL_10571 (Glutamine synthetase); PHISCL_09870 (Oxidoreductase); PHISCL_07475 (Gamma-glutamyl phosphate reductase); PHISCL_06692 (Glutamine synthetase); PHISCL_06301 (Formamidase); PHISCL_10488 (Glutamine synthetase); PHISCL_05168 (Aldehyde dehydrogenase); PHISCL_06311 (Developmental protein fluG); PHISCL_03733 (Developmental protein fluG); PHISCL_06864 (Carbon-nitrogen hydrolase); PHISCL_01709 (NAD-specific glutamate dehydrogenase); PHISCL_06129 (NADPH:adrenodoxin oxidoreductase, mitochondrial); PHISCL_00683 (Glutamate decarboxylase); PHISCL_00723 (Glutamate decarboxylase); PHISCL_01300 (Glutamine synthetase); PHISCL_05144 (Glutamate synthase); PHISCL_00685 (Nitrilase)
Glutamine synthetase, catalytic domain, and Nitrilase activity: PHISCL_06692 (Glutamine synthetase); PHISCL_06301 (Formamidase); PHISCL_03733 (Developmental protein fluG); PHISCL_01300 (Glutamine synthetase); PHISCL_00685 (Nitrilase)
Oxidoreductase activity, acting on the CH-NH2 group of donors, NAD or NADP as acceptor, and Astrocytic Glutamate-Glutamine Uptake And Metabolism: PHISCL_10571 (Glutamine synthetase); PHISCL_07475 (Gamma-glutamyl phosphate reductase); PHISCL_10488 (Glutamine synthetase); PHISCL_01709 (NAD-specific glutamate dehydrogenase); PHISCL_06129 (NADPH:adrenodoxin oxidoreductase, mitochondrial); PHISCL_05144 (Glutamate synthase)
Asparagine synthase, and Asparaginase activity: PHISCL_09198 (Asparaginase); PHISCL_10886 (Uncharacterized protein); PHISCL_08127 (Glutamine amidotransferase type-2 domain-containing protein); PHISCL_06223 (ANK_REP_REGION domain-containing protein); PHISCL_06886 (Extracellular serine-threonine rich protein); PHISCL_03523 (Asparagine synthetase); PHISCL_04160 (Asparagine synthetase)
Biotin transport and metabolism: PHISCL_07710 (Pyruvate carboxylase); PHISCL_07569 (Carboxylase); PHISCL_06178 (Biotin apoprotein ligase); PHISCL_03571 (Propionyl-CoA carboxylase); PHISCL_03572 (Carboxylase pyruvate acetyl-CoA propionyl-CoA)
Mixed, incl. Proline metabolic process, and Ornithine cyclodeaminase/mu-crystallin: PHISCL_09959 (Proline dehydrogenase); PHISCL_10800 (Gamma-glutamyl phosphate reductase); PHISCL_10079 (Proline utilization protein PrnX); PHISCL_09960 (Delta-1-pyrroline-5-carboxylate dehydrogenase); PHISCL_09778 (Saccharopine dehydrogenase); PHISCL_08069 (Gamma-butyrobetaine); PHISCL_08217 (Proline utilization protein); PHISCL_07448 (TauD domain-containing protein); PHISCL_07441 (Aminotransferase); PHISCL_06707 (Uncharacterized protein); PHISCL_05883 (Aminotransferase); PHISCL_05858 (NADP oxidoreductase coenzyme F420-dependent); PHISCL_07668 (Integral membrane protein); PHISCL_05786 (Proline dehydrogenase); PHISCL_05784 (Delta-1-pyrroline-5-carboxylate dehydrogenase); PHISCL_05512 (Delta-1-pyrroline-5-carboxylate dehydrogenase); PHISCL_05511 (Proline dehydrogenase); PHISCL_05788 (Proline racemase); PHISCL_05204 (Uncharacterized protein); PHISCL_04260 (Pyridoxal-dependent decarboxylase conserved domain protein); PHISCL_05510 (Pyrroline-5-carboxylate reductase); PHISCL_02570 (Proline dehydrogenase); PHISCL_02573 (NADP oxidoreductase coenzyme F420-dependent); PHISCL_08478 (Saccharopine dehydrogenase [NAD(+), L-lysine-forming]); PHISCL_08341 (Cell polarity protein); PHISCL_03019 (DUF4396 domain-containing protein); PHISCL_02571 (Uncharacterized protein); PHISCL_02369 (L-aminoadipate-semialdehyde dehydrogenase, large subunit); PHISCL_02574 (Uncharacterized protein); PHISCL_01498 (Uncharacterized protein); PHISCL_01361 (Trimethyllysine dioxygenase); PHISCL_06516 (Glutamate 5-kinase); PHISCL_00075 (Uncharacterized protein); PHISCL_00909 (Pyrroline-5-carboxylate reductase); PHISCL_04164 (Transporter); PHISCL_02555 (Aminotransferase); PHISCL_01736 (Proline utilization protein PrnX); PHISCL_03876 (Uncharacterized protein); PHISCL_02572 (Aldehyde dehydrogenase family)
Proline metabolic process, and Ornithine cyclodeaminase/mu-crystallin: PHISCL_09959 (Proline dehydrogenase); PHISCL_10800 (Gamma-glutamyl phosphate reductase); PHISCL_10079 (Proline utilization protein PrnX); PHISCL_09960 (Delta-1-pyrroline-5-carboxylate dehydrogenase); PHISCL_08217 (Proline utilization protein); PHISCL_06707 (Uncharacterized protein); PHISCL_05858 (NADP oxidoreductase coenzyme F420-dependent); PHISCL_05786 (Proline dehydrogenase); PHISCL_05784 (Delta-1-pyrroline-5-carboxylate dehydrogenase); PHISCL_05512 (Delta-1-pyrroline-5-carboxylate dehydrogenase); PHISCL_05511 (Proline dehydrogenase); PHISCL_05788 (Proline racemase); PHISCL_05510 (Pyrroline-5-carboxylate reductase); PHISCL_02570 (Proline dehydrogenase); PHISCL_02573 (NADP oxidoreductase coenzyme F420-dependent); PHISCL_02571 (Uncharacterized protein); PHISCL_02574 (Uncharacterized protein); PHISCL_01498 (Uncharacterized protein); PHISCL_06516 (Glutamate 5-kinase); PHISCL_00909 (Pyrroline-5-carboxylate reductase); PHISCL_04164 (Transporter); PHISCL_01736 (Proline utilization protein PrnX); PHISCL_03876 (Uncharacterized protein); PHISCL_02572 (Aldehyde dehydrogenase family)
Proline metabolic process: PHISCL_09959 (Proline dehydrogenase); PHISCL_10800 (Gamma-glutamyl phosphate reductase); PHISCL_10079 (Proline utilization protein PrnX); PHISCL_09960 (Delta-1-pyrroline-5-carboxylate dehydrogenase); PHISCL_05858 (NADP oxidoreductase coenzyme F420-dependent); PHISCL_05786 (Proline dehydrogenase); PHISCL_05784 (Delta-1-pyrroline-5-carboxylate dehydrogenase); PHISCL_05512 (Delta-1-pyrroline-5-carboxylate dehydrogenase); PHISCL_05511 (Proline dehydrogenase); PHISCL_05788 (Proline racemase); PHISCL_05510 (Pyrroline-5-carboxylate reductase); PHISCL_02573 (NADP oxidoreductase coenzyme F420-dependent); PHISCL_02574 (Uncharacterized protein); PHISCL_01498 (Uncharacterized protein); PHISCL_06516 (Glutamate 5-kinase); PHISCL_00909 (Pyrroline-5-carboxylate reductase); PHISCL_04164 (Transporter); PHISCL_03876 (Uncharacterized protein); PHISCL_02572 (Aldehyde dehydrogenase family)
Proline metabolic process: PHISCL_09959 (Proline dehydrogenase); PHISCL_10800 (Gamma-glutamyl phosphate reductase); PHISCL_09960 (Delta-1-pyrroline-5-carboxylate dehydrogenase); PHISCL_05858 (NADP oxidoreductase coenzyme F420-dependent); PHISCL_05786 (Proline dehydrogenase); PHISCL_05784 (Delta-1-pyrroline-5-carboxylate dehydrogenase); PHISCL_05512 (Delta-1-pyrroline-5-carboxylate dehydrogenase); PHISCL_05511 (Proline dehydrogenase); PHISCL_05510 (Pyrroline-5-carboxylate reductase); PHISCL_02573 (NADP oxidoreductase coenzyme F420-dependent); PHISCL_06516 (Glutamate 5-kinase); PHISCL_00909 (Pyrroline-5-carboxylate reductase); PHISCL_02572 (Aldehyde dehydrogenase family)
1-pyrroline-5-carboxylate dehydrogenase activity, and Carbapenem biosynthesis: PHISCL_09959 (Proline dehydrogenase); PHISCL_10800 (Gamma-glutamyl phosphate reductase); PHISCL_09960 (Delta-1-pyrroline-5-carboxylate dehydrogenase); PHISCL_05784 (Delta-1-pyrroline-5-carboxylate dehydrogenase); PHISCL_02573 (NADP oxidoreductase coenzyme F420-dependent); PHISCL_06516 (Glutamate 5-kinase); PHISCL_02572 (Aldehyde dehydrogenase family)
Mixed, incl. Carnitine synthesis, and Saccharopine dehydrogenase activity: PHISCL_09778 (Saccharopine dehydrogenase); PHISCL_08069 (Gamma-butyrobetaine); PHISCL_07448 (TauD domain-containing protein); PHISCL_07441 (Aminotransferase); PHISCL_05883 (Aminotransferase); PHISCL_07668 (Integral membrane protein); PHISCL_05204 (Uncharacterized protein); PHISCL_04260 (Pyridoxal-dependent decarboxylase conserved domain protein); PHISCL_08478 (Saccharopine dehydrogenase [NAD(+), L-lysine-forming]); PHISCL_08341 (Cell polarity protein); PHISCL_03019 (DUF4396 domain-containing protein); PHISCL_02369 (L-aminoadipate-semialdehyde dehydrogenase, large subunit); PHISCL_01361 (Trimethyllysine dioxygenase); PHISCL_00075 (Uncharacterized protein); PHISCL_02555 (Aminotransferase)
Mixed, incl. GBBH-like, N-terminal domain superfamily, and L-tryptophan decarboxylase activity: PHISCL_08069 (Gamma-butyrobetaine); PHISCL_07668 (Integral membrane protein); PHISCL_05204 (Uncharacterized protein); PHISCL_04260 (Pyridoxal-dependent decarboxylase conserved domain protein); PHISCL_01361 (Trimethyllysine dioxygenase); PHISCL_00075 (Uncharacterized protein); PHISCL_02555 (Aminotransferase)
Saccharopine dehydrogenase activity, and Thioester reductase-like domain: PHISCL_09778 (Saccharopine dehydrogenase); PHISCL_07441 (Aminotransferase); PHISCL_08478 (Saccharopine dehydrogenase [NAD(+), L-lysine-forming]); PHISCL_03019 (DUF4396 domain-containing protein); PHISCL_02369 (L-aminoadipate-semialdehyde dehydrogenase, large subunit)
Mixed, incl. Histidine metabolic process, and Nicotinate metabolism: PHISCL_09971 (Histidine biosynthesis trifunctional protein); PHISCL_09945 (Imidazoleglycerol-phosphate dehydratase); PHISCL_09720 (Synthase); PHISCL_11196 (Repair protein RAD16); PHISCL_09844 (Glutamate dehydrogenase); PHISCL_10826 (NAD-binding Rossmann fold oxidoreductase); PHISCL_08464 (Histone deacetylase); PHISCL_08355 (Inositol monophosphatase QutG); PHISCL_08356 (Inositol monophosphatase QutG); PHISCL_08249 (Nicotinamidase); PHISCL_08333 (NADH pyrophosphatase); PHISCL_06969 (SIR2 family histone deacetylase); PHISCL_08181 (Imidazole glycerol phosphate synthase hisHF); PHISCL_05498 (1-(5-phosphoribosyl)-5-[(5-phosphoribosylamino)methylideneamino] imida); PHISCL_08334 (Glutamine-dependent NAD(+) synthetase); PHISCL_04383 (Repair protein RAD16); PHISCL_09650 (Nucleotidase); PHISCL_09569 (Nicotinamide-nucleotide adenylyltransferase); PHISCL_04005 (Rossmann fold oxidoreductase); PHISCL_07725 (Rossmann fold oxidoreductase); PHISCL_04434 (NADP transhydrogenase); PHISCL_05593 (Histidinol-phosphate aminotransferase); PHISCL_03491 (Nitrilase family protein Nit3); PHISCL_03802 (Inositol monophosphatase QutG); PHISCL_02971 (NAD kinase); PHISCL_04382 (DNA repair protein Rad7); PHISCL_07726 (Inositol oxygenase); PHISCL_02532 (NAD-binding Rossmann fold oxidoreductase); PHISCL_02232 (Histidinol dehydrogenase); PHISCL_01577 (SIR2 family); PHISCL_01826 (Nicotinate phosphoribosyltransferase); PHISCL_02837 (Nicotinamide riboside kinase); PHISCL_01588 (NAD-dependent protein deacetylase); PHISCL_00326 (ATP phosphoribosyltransferase); PHISCL_00256 (Inositol monophosphatase family); PHISCL_01069 (Polynucleotide); PHISCL_03807 (Quinate utilization oxidoreductase QutH); PHISCL_00998 (Nicotinate-nucleotide pyrophosphorylase [carboxylating]); PHISCL_01008 (Uncharacterized protein); PHISCL_01647 (NADH kinase); PHISCL_01753 (Deacetylase sirtuin-type domain-containing protein); PHISCL_01720 (NAD-dependent protein deacetylase); PHISCL_00552 (Cytidylyltransferase); PHISCL_00241 (Histidinol-phosphatase); PHISCL_00836 (NAD kinase); PHISCL_00137 (DNA repair protein rad8); PHISCL_00157 (SNF2_N domain-containing protein)
Mixed, incl. Histidine metabolic process, and Synthesis of IP2, IP, and Ins in the cytosol: PHISCL_09971 (Histidine biosynthesis trifunctional protein); PHISCL_09945 (Imidazoleglycerol-phosphate dehydratase); PHISCL_09720 (Synthase); PHISCL_11196 (Repair protein RAD16); PHISCL_10826 (NAD-binding Rossmann fold oxidoreductase); PHISCL_08355 (Inositol monophosphatase QutG); PHISCL_08356 (Inositol monophosphatase QutG); PHISCL_08181 (Imidazole glycerol phosphate synthase hisHF); PHISCL_05498 (1-(5-phosphoribosyl)-5-[(5-phosphoribosylamino)methylideneamino] imida); PHISCL_04383 (Repair protein RAD16); PHISCL_09650 (Nucleotidase); PHISCL_04005 (Rossmann fold oxidoreductase); PHISCL_07725 (Rossmann fold oxidoreductase); PHISCL_05593 (Histidinol-phosphate aminotransferase); PHISCL_03802 (Inositol monophosphatase QutG); PHISCL_04382 (DNA repair protein Rad7); PHISCL_07726 (Inositol oxygenase); PHISCL_02532 (NAD-binding Rossmann fold oxidoreductase); PHISCL_02232 (Histidinol dehydrogenase); PHISCL_00326 (ATP phosphoribosyltransferase); PHISCL_00256 (Inositol monophosphatase family); PHISCL_01069 (Polynucleotide); PHISCL_03807 (Quinate utilization oxidoreductase QutH); PHISCL_00241 (Histidinol-phosphatase); PHISCL_00137 (DNA repair protein rad8); PHISCL_00157 (SNF2_N domain-containing protein)
Histidine metabolic process, and Polynucleotide kinase activity: PHISCL_09971 (Histidine biosynthesis trifunctional protein); PHISCL_09945 (Imidazoleglycerol-phosphate dehydratase); PHISCL_11196 (Repair protein RAD16); PHISCL_08181 (Imidazole glycerol phosphate synthase hisHF); PHISCL_05498 (1-(5-phosphoribosyl)-5-[(5-phosphoribosylamino)methylideneamino] imida); PHISCL_05593 (Histidinol-phosphate aminotransferase); PHISCL_02232 (Histidinol dehydrogenase); PHISCL_00326 (ATP phosphoribosyltransferase); PHISCL_01069 (Polynucleotide); PHISCL_00241 (Histidinol-phosphatase); PHISCL_00137 (DNA repair protein rad8); PHISCL_00157 (SNF2_N domain-containing protein)
